# Secondary metabolism > terpenoids > methylerythritol phosphate (MEP) pathway > 1-deoxy-d-xylulose 5-phosphate import

Organism: Solanum lycopersicum
Source: MapMan bin assignment (MapMan store resource 539)

Secondary metabolism > terpenoids > methylerythritol phosphate (MEP) pathway > 1-deoxy-d-xylulose 5-phosphate import > D-xylulose kinase (2):
LOC101244576, Solyc04g077030

Secondary metabolism > terpenoids > methylerythritol phosphate (MEP) pathway > 1-deoxy-d-xylulose 5-phosphate import > D-xylulose 5-phosphate transporter (1):
Solyc01g081390

Identifier: 9.1.2.1
Parent bin: Secondary metabolism > terpenoids > methylerythritol phosphate (MEP) pathway
Child terms with annotated genes: Secondary metabolism > terpenoids > methylerythritol phosphate (MEP) pathway > 1-deoxy-d-xylulose 5-phosphate import > D-xylulose kinase (2); Secondary metabolism > terpenoids > methylerythritol phosphate (MEP) pathway > 1-deoxy-d-xylulose 5-phosphate import > D-xylulose 5-phosphate transporter (1)
